A KEGG organism pathway
Organism: Candidatus Arthromitus sp. SFB-rat-Yit (Prokaryotes > Bacteria > Clostridia > Neoarthromitus)
Derived from the reference map by orthology, which does not show that the pathway is active here.

[Reactions]
UDP-N-acetyl-alpha-D-glucosamine => UDP-N-acetyl-3-(1-carboxyvinyl)-D-glucosamine. Phosphoenolpyruvate + UDP-N-acetyl-alpha-D-glucosamine <=> UDP-N-acetyl-3-(1-carboxyvinyl)-D-glucosamine + Orthophosphate (R00660, EC 2.5.1.7). Catalysed by UDP-N-acetylglucosamine 1-carboxyvinyltransferase: murA2 (RATSFB_1104), murA (RATSFB_1324).
UDP-N-acetyl-3-(1-carboxyvinyl)-D-glucosamine => UDP-N-acetylmuramate. UDP-N-acetylmuramate + NAD+ <=> UDP-N-acetyl-3-(1-carboxyvinyl)-D-glucosamine + NADH + H+ (R03191, EC 1.3.1.98). Catalysed by UDP-N-acetylmuramate dehydrogenase: murB (RATSFB_0077).
UDP-N-acetylmuramate => UDP-N-acetylmuramoyl-L-alanine. ATP + UDP-N-acetylmuramate + L-Alanine <=> ADP + Orthophosphate + UDP-N-acetylmuramoyl-L-alanine (R03193, EC 6.3.2.8). Catalysed by UDP-N-acetylmuramate--alanine ligase: murC (RATSFB_1291).
UDP-N-acetylmuramoyl-L-alanine => UDP-N-acetylmuramoyl-L-alanyl-D-glutamate. ATP + UDP-N-acetylmuramoyl-L-alanine + D-Glutamate <=> ADP + Orthophosphate + UDP-N-acetylmuramoyl-L-alanyl-D-glutamate (R02783, EC 6.3.2.9). Catalysed by UDP-N-acetylmuramoylalanine--D-glutamate ligase: murD (RATSFB_1256).
UDP-N-acetylmuramoyl-L-alanyl-gamma-D-glutamyl-L-lysine + D-Alanyl-D-alanine => UDPMurNAc(oyl-L-Ala-D-gamma-Glu-L-Lys-D-Ala-D-Ala). ATP + UDP-N-acetylmuramoyl-L-alanyl-gamma-D-glutamyl-L-lysine + D-Alanyl-D-alanine <=> ADP + Orthophosphate + UDPMurNAc(oyl-L-Ala-D-gamma-Glu-L-Lys-D-Ala-D-Ala) (R04573, EC 6.3.2.10). Catalysed by UDP-N-acetylmuramoyl-tripeptide--D-alanyl-D-alanine ligase: RATSFB_0758.
UDPMurNAc(oyl-L-Ala-D-gamma-Glu-L-Lys-D-Ala-D-Ala) + di-trans,poly-cis-Undecaprenyl phosphate => MurAc(oyl-L-Ala-D-gamma-Glu-L-Lys-D-Ala-D-Ala)-diphospho-undecaprenol. UDPMurNAc(oyl-L-Ala-D-gamma-Glu-L-Lys-D-Ala-D-Ala) + di-trans,poly-cis-Undecaprenyl phosphate <=> UMP + MurAc(oyl-L-Ala-D-gamma-Glu-L-Lys-D-Ala-D-Ala)-diphospho-undecaprenol (R05629, EC 2.7.8.13). Catalysed by phospho-N-acetylmuramoyl-pentapeptide-transferase: mraY (RATSFB_0757).
MurAc(oyl-L-Ala-D-gamma-Glu-L-Lys-D-Ala-D-Ala)-diphospho-undecaprenol => Undecaprenyl-diphospho-N-acetylmuramoyl-(N-acetylglucosamine)-L-alanyl-gamma-D-glutamyl-L-lysyl-D-alanyl-D-alanine. MurAc(oyl-L-Ala-D-gamma-Glu-L-Lys-D-Ala-D-Ala)-diphospho-undecaprenol + UDP-N-acetyl-alpha-D-glucosamine <=> Undecaprenyl-diphospho-N-acetylmuramoyl-(N-acetylglucosamine)-L-alanyl-gamma-D-glutamyl-L-lysyl-D-alanyl-D-alanine + UDP (R05662, EC 2.4.1.227). Catalysed by UDP-N-acetylglucosamine--N-acetylmuramyl-(pentapeptide) pyrophosphoryl-undecaprenol N-acetylglucosamine transferase: murG (RATSFB_0412).
Undecaprenyl-diphospho-N-acetylmuramoyl-(N-acetylglucosamine)-L-alanyl-gamma-D-glutamyl-L-lysyl-D-alanyl-D-alanine => Undecaprenyl-diphospho-N-acetylmuramoyl-(N-acetylglucosamine)-L-alanyl-D-isoglutaminyl-L-lysyl-D-alanyl-D-alanine. ATP + Undecaprenyl-diphospho-N-acetylmuramoyl-(N-acetylglucosamine)-L-alanyl-gamma-D-glutamyl-L-lysyl-D-alanyl-D-alanine + Ammonia <=> ADP + Orthophosphate + Undecaprenyl-diphospho-N-acetylmuramoyl-(N-acetylglucosamine)-L-alanyl-D-isoglutaminyl-L-lysyl-D-alanyl-D-alanine (R05030, EC 6.3.5.13). Catalysed by lipid II isoglutaminyl synthase (glutamine-hydrolysing): RATSFB_1069; lipid II isoglutaminyl synthase (glutamine-hydrolysing): murE (RATSFB_1068).
UDP-N-acetylmuramoyl-L-alanyl-D-glutamate => UDP-N-acetylmuramoyl-L-alanyl-gamma-D-glutamyl-meso-2,6-diaminopimelate. ATP + UDP-N-acetylmuramoyl-L-alanyl-D-glutamate + meso-2,6-Diaminoheptanedioate <=> ADP + Orthophosphate + UDP-N-acetylmuramoyl-L-alanyl-gamma-D-glutamyl-meso-2,6-diaminopimelate (R02788, EC 6.3.2.13). Catalysed by UDP-N-acetylmuramoyl-L-alanyl-D-glutamate--2,6-diaminopimelate ligase: murE (RATSFB_0759).
UDP-N-acetylmuramoyl-L-alanyl-gamma-D-glutamyl-meso-2,6-diaminopimelate + D-Alanyl-D-alanine => UDP-N-acetylmuramoyl-L-alanyl-D-glutamyl-6-carboxy-L-lysyl-D-alanyl-D-alanine. ATP + UDP-N-acetylmuramoyl-L-alanyl-gamma-D-glutamyl-meso-2,6-diaminopimelate + D-Alanyl-D-alanine <=> ADP + Orthophosphate + UDP-N-acetylmuramoyl-L-alanyl-D-glutamyl-6-carboxy-L-lysyl-D-alanyl-D-alanine (R04617, EC 6.3.2.10). Catalysed by UDP-N-acetylmuramoyl-tripeptide--D-alanyl-D-alanine ligase: RATSFB_0758.
UDP-N-acetylmuramoyl-L-alanyl-D-glutamyl-6-carboxy-L-lysyl-D-alanyl-D-alanine + di-trans,poly-cis-Undecaprenyl phosphate => Undecaprenyl-diphospho-N-acetylmuramoyl-L-alanyl-D-glutamyl-meso-2,6-diaminopimeloyl-D-alanyl-D-alanine. UDP-N-acetylmuramoyl-L-alanyl-D-glutamyl-6-carboxy-L-lysyl-D-alanyl-D-alanine + di-trans,poly-cis-Undecaprenyl phosphate <=> UMP + Undecaprenyl-diphospho-N-acetylmuramoyl-L-alanyl-D-glutamyl-meso-2,6-diaminopimeloyl-D-alanyl-D-alanine (R05630, EC 2.7.8.13). Catalysed by phospho-N-acetylmuramoyl-pentapeptide-transferase: mraY.
Undecaprenyl-diphospho-N-acetylmuramoyl-L-alanyl-D-glutamyl-meso-2,6-diaminopimeloyl-D-alanyl-D-alanine => Undecaprenyl-diphospho-N-acetylmuramoyl-(N-acetylglucosamine)-L-alanyl-D-glutamyl-meso-2,6-diaminopimeloyl-D-alanyl-D-alanine. Undecaprenyl-diphospho-N-acetylmuramoyl-L-alanyl-D-glutamyl-meso-2,6-diaminopimeloyl-D-alanyl-D-alanine + UDP-N-acetyl-alpha-D-glucosamine <=> Undecaprenyl-diphospho-N-acetylmuramoyl-(N-acetylglucosamine)-L-alanyl-D-glutamyl-meso-2,6-diaminopimeloyl-D-alanyl-D-alanine + UDP (R05032, EC 2.4.1.227). Catalysed by UDP-N-acetylglucosamine--N-acetylmuramyl-(pentapeptide) pyrophosphoryl-undecaprenol N-acetylglucosamine transferase: murG.
UDP-N-acetyl-3-(1-carboxyvinyl)-D-glucosamine => UDP-N-acetylmuramate. UDP-N-acetylmuramate + NADP+ <=> UDP-N-acetyl-3-(1-carboxyvinyl)-D-glucosamine + NADPH + H+ (R03192, EC 1.3.1.98). Catalysed by UDP-N-acetylmuramate dehydrogenase: murB.
D-Alanine <=> D-Alanyl-D-alanine. ATP + 2 D-Alanine <=> ADP + Orthophosphate + D-Alanyl-D-alanine (R01150, EC 6.3.2.4). Catalysed by D-alanine-D-alanine ligase: ddl2 (RATSFB_1134).
trans,trans-Farnesyl diphosphate => di-trans,poly-cis-Undecaprenyl diphosphate. trans,trans-Farnesyl diphosphate + 8 Isopentenyl diphosphate <=> di-trans,poly-cis-Undecaprenyl diphosphate + 8 Diphosphate (R06447, EC 2.5.1.31). Catalysed by undecaprenyl diphosphate synthase: uppS (RATSFB_0604).
di-trans,poly-cis-Undecaprenyl diphosphate => di-trans,poly-cis-Undecaprenyl phosphate. di-trans,poly-cis-Undecaprenyl diphosphate + H2O <=> di-trans,poly-cis-Undecaprenyl phosphate + Orthophosphate (R05627, EC 3.6.1.27). Catalysed by undecaprenyl-diphosphatase: uppP (RATSFB_1065).

[Other genes on the map]
RATSFB_0074: peptidoglycan glycosyltransferase [K03588; EC 2.4.99.28]
RATSFB_0075: peptidoglycan glycosyltransferase [K05364]
RATSFB_0330: penicillin-binding protein 2 [K05515; EC 3.4.16.4]
ftsW (RATSFB_0334): cell cycle protein FtsW [K05837; EC 2.4.99.28]
dac (RATSFB_0343): D-alanyl-D-alanine carboxypeptidase [K07258; EC 3.4.16.4]
RATSFB_0423: transglycosylase [K03814; EC 2.4.99.28]
dac (RATSFB_0487): D-alanyl-D-alanine carboxypeptidase [K07258; EC 3.4.16.4]
mrcB (RATSFB_0735): membrane carboxypeptidase MrcB [K05366; EC 2.4.99.28, 3.4.16.4]
ftsW (RATSFB_0756): cell division protein FtsW [K03588; EC 2.4.99.28]
spoVD (RATSFB_0760): stage V sporulation protein D [K08384]
dacF (RATSFB_0966): D-alanyl-D-alanine carboxypeptidase [K07258; EC 3.4.16.4]

[Compounds on the reference map, across all species]
UDP-N-acetyl-alpha-D-glucosamine; D-Alanine; trans,trans-Farnesyl diphosphate; UDP-N-acetylmuramoyl-L-alanyl-D-glutamate; D-Alanyl-D-alanine; UDP-N-acetylmuramate; UDP-N-acetylmuramoyl-L-alanine; di-trans,poly-cis-Undecaprenyl diphosphate; UDP-N-acetyl-3-(1-carboxyvinyl)-D-glucosamine; UDPMurNAc(oyl-L-Ala-D-gamma-Glu-L-Lys-D-Ala-D-Ala); MurAc(oyl-L-Ala-D-gamma-Glu-L-Lys-D-Ala-D-Ala)-diphospho-undecaprenol; UDP-N-acetylmuramoyl-L-alanyl-gamma-D-glutamyl-meso-2,6-diaminopimelate; UDP-N-acetylmuramoyl-L-alanyl-D-glutamyl-6-carboxy-L-lysyl-D-alanyl-D-alanine; UDP-N-acetylmuramoyl-L-alanyl-gamma-D-glutamyl-L-lysine; Undecaprenyl-diphospho-N-acetylmuramoyl-(N-acetylglucosamine)-L-alanyl-gamma-D-glutamyl-L-lysyl-D-alanyl-D-alanine; Undecaprenyl-diphospho-N-acetylmuramoyl-(N-acetylglucosamine)-L-alanyl-D-isoglutaminyl-L-lysyl-D-alanyl-D-alanine; Undecaprenyl-diphospho-N-acetylmuramoyl-(N-acetylglucosamine)-L-alanyl-D-isoglutaminyl-L-lysyl-(glycyl)5-D-alanyl-D-alanine; Crosslinked peptidoglycan; Undecaprenyl-diphospho-N-acetylmuramoyl-L-alanyl-D-glutamyl-meso-2,6-diaminopimeloyl-D-alanyl-D-alanine; Undecaprenyl-diphospho-N-acetylmuramoyl-(N-acetylglucosamine)-L-alanyl-D-glutamyl-meso-2,6-diaminopimeloyl-D-alanyl-D-alanine; Undecaprenyl-diphospho-N-acetylmuramoyl-(N-acetylglucosamine)-L-alanyl-D-isoglutaminyl-L-lysyl-(glycyl)-D-alanyl-D-alanine; Undecaprenyl-diphospho-N-acetylmuramoyl-(N-acetylglucosamine)-L-alanyl-D-isoglutaminyl-L-lysyl-(glycyl)3-D-alanyl-D-alanine; Undecaprenyl-diphospho-N-acetylmuramoyl-(N-acetylglucosamine)-L-alanyl-gamma-D-glutamyl-L-lysyl-(L-alanyl-L-alanyl)-D-alanyl-D-alanine; Undecaprenyl-diphospho-N-acetylmuramoyl-(N-acetylglucosamine)-L-alanyl-gamma-D-glutamyl-L-lysyl-(L-alanyl)-D-alanyl-D-alanine; di-trans,poly-cis-Undecaprenyl phosphate; di-trans,poly-cis-Undecaprenol; UDP-N-acetyl-alpha-D-muramoyl-L-alanyl-L-glutamate

Name of this pathway: Peptidoglycan biosynthesis - Candidatus Arthromitus sp. SFB-rat-Yit
KEGG pathway asb00550
Class: Metabolism > Glycan biosynthesis and metabolism

Peptidoglycan is a macromolecule made of long aminosugar strands cross-linked by short peptides. It forms the cell wall in bacteria surrounding the cytoplasmic membrane. The glycan strands are typically comprised of repeating N-acetylglucosamine (GlcNAc) and N-acetylmuramic acid (MurNAc) disaccharides. Each MurNAc is linked to a peptide of three to five amino acid residues. Disaccharide subunits are first assembled on the cytoplasmic side of the bacterial membrane on a polyisoprenoid anchor (lipid I and II). Polymerization of disaccharide subunits by transglycosylases and cross-linking of glycan strands by transpeptidases occur on the other side of the membrane. Bacterial cell wall biosynthesis inhibitors form a major class of antibiotics.

[Related pathways]
D-Amino acid metabolism; Amino sugar and nucleotide sugar metabolism; Terpenoid backbone biosynthesis
